Target: Reg1
Organism: Mus musculus (translated from human by orthology)
Identifier: P43137
Protein name: Lithostathine-1

Regulation collected from pathway and interaction resources:
Klf5 (Krueppel-like factor 5) induces transcription of Reg1 [ExTRI, NTNU.Curated; PMID 24440658]
Transcription factors without a cited paper, each induces transcription of Reg1: Sp3 [TFactS]
Binding partners, no direction known: Reg3b [HPRD, SPIKE; PMID 10662590, 16189514]; Reg3g [HPRD, SPIKE; PMID 10662590, 16189514]